Organism: Cardamine hirsuta
Source: MapMan bin assignment (PLAZA 5.0)

Genes assigned to this bin (2):
- CARHR022880
- CARHR065020

MapMan bin: Lipid metabolism > glycerolipid biosynthesis > phosphatidylethanolamine > mitochondrial phosphatidylserine decarboxylation pathway > membrane juxtaposition-dependent route > MICOS complex > component Mic10
Identifier: 5.2.4.3.2.1.2
Parent bin: Lipid metabolism > glycerolipid biosynthesis > phosphatidylethanolamine > mitochondrial phosphatidylserine decarboxylation pathway > membrane juxtaposition-dependent route > MICOS complex
